Protein modification > phosphorylation > protein serine/threonine phosphatase superfamily
Sorghum bicolor, MapMan bin assignment (PLAZA 5.0)

Identifier: 18.4.25
Parent bin: Protein modification > phosphorylation
Child terms with annotated genes: Protein modification > phosphorylation > protein serine/threonine phosphatase superfamily > PPP Fe-Zn-dependent phosphatase families (42); Protein modification > phosphorylation > protein serine/threonine phosphatase superfamily > PPM/PP2C Mn/Mg-dependent phosphatase families (68)

Protein modification > phosphorylation > protein serine/threonine phosphatase superfamily > PPP Fe-Zn-dependent phosphatase families (42):
LOC8073551 LOC8063560 LOC8069536 LOC110431226 LOC8069499 LOC8086323 LOC8065924 LOC8059639 LOC8061878 LOC8074049 LOC110431277 LOC8069480 LOC8057236 LOC8072473 LOC110437138 LOC8076789 LOC8076142 LOC8078786 LOC8082494 LOC8062264 Sobic.001G425000 LOC8084425 LOC8065034 LOC110430817 LOC8063094
LOC110436798 LOC8078397 LOC8059235 LOC8071188 LOC8062062 LOC110434866 LOC8072718 LOC8076434 LOC110434642 LOC8060891 LOC8075330 LOC8084609 LOC8067423 LOC8059832 LOC8060164 LOC8079450 LOC8061986

Protein modification > phosphorylation > protein serine/threonine phosphatase superfamily > PPM/PP2C Mn/Mg-dependent phosphatase families (68):
LOC8065298, LOC8084727, Sobic.009G110300, LOC110437163, LOC8057161, LOC8080114, LOC8062675, LOC8056348, LOC8065001, LOC8055509, LOC110430337, LOC8067590, LOC8075245, LOC8062848, LOC110434471, LOC8055209, LOC8063707, LOC110430818, LOC8061070, LOC8058855, LOC8085908, LOC8073783, LOC8065319, LOC8078344, LOC8073189,
LOC8068679, LOC8078643, LOC8155526, LOC8054565, LOC8081429, LOC8072607, LOC8074196, LOC8065402, LOC8084009, LOC8077796, LOC8069785, LOC8083404, LOC8082239, LOC8080443, LOC8057403, LOC8070263, LOC8058260, LOC8063944, LOC8057697, LOC8084505, LOC8084948, LOC8080725, LOC8080206, LOC8069553, LOC8074747,
LOC8057365, Sobic.003G198900, Sobic.001G342700, LOC8054391, LOC8068186, LOC8069351, LOC8081505, LOC8078159, LOC8074636, LOC8054222, LOC8058897, LOC8074621, LOC8084937, LOC8077516, LOC8077623, LOC8058806, LOC8082597, LOC110436374
